Organism: Trypanosoma theileri. Proteins placed by automatic annotation (unreviewed entries).

Other members. Genes: TM35_000721050 (A0A1X0NFA4), TM35_000431670 (A0A1X0NKA3), TM35_000311350 (A0A1X0NP56), TM35_000312250 (A0A1X0NPC5), TM35_000281450 (A0A1X0NQG8), TM35_000161240 (A0A1X0NUV8), TM35_000132410 (A0A1X0NX04), TM35_000073940 (A0A1X0P3H7), TM35_000051140 (A0A1X0P3V3), TM35_000042880 (A0A1X0P551), TM35_000043720 (A0A1X0P5N5)

Pathway: protein ubiquitination (protein modification) in Trypanosoma theileri.
